A KEGG organism pathway
Organism: Citrobacter pasteurii (Prokaryotes > Bacteria > Enterobacteria > Citrobacter)
Projected from a reference pathway through KEGG orthologs, so not all of it need apply to this organism.

Reactions:
- L-Tyrosine => L-Tyrosyl-tRNA(Tyr). ATP + L-Tyrosine + tRNA(Tyr) <=> AMP + Diphosphate + L-Tyrosyl-tRNA(Tyr) (R02918, EC 6.1.1.1). Catalysed by tyrosyl-tRNA synthetase: CUC49_07280.
- L-Alanine => L-Alanyl-tRNA. ATP + L-Alanine + tRNA(Ala) <=> AMP + Diphosphate + L-Alanyl-tRNA (R03038, EC 6.1.1.7). Catalysed by alanyl-tRNA synthetase: CUC49_13925.
- L-Arginine => L-Arginyl-tRNA(Arg). ATP + L-Arginine + tRNA(Arg) <=> AMP + Diphosphate + L-Arginyl-tRNA(Arg) (R03646, EC 6.1.1.19). Catalysed by arginyl-tRNA synthetase: CUC49_09900.
- L-Asparagine => L-Asparaginyl-tRNA(Asn). ATP + L-Asparagine + tRNA(Asn) <=> AMP + Diphosphate + L-Asparaginyl-tRNA(Asn) (R03648, EC 6.1.1.22). Catalysed by asparaginyl-tRNA synthetase: CUC49_04385.
- L-Cysteine => L-Cysteinyl-tRNA(Cys). ATP + L-Cysteine + tRNA(Cys) <=> AMP + Diphosphate + L-Cysteinyl-tRNA(Cys) (R03650, EC 6.1.1.16). Catalysed by cysteinyl-tRNA synthetase: cysS (CUC49_02385).
- L-Glutamine => Glutaminyl-tRNA. ATP + L-Glutamine + tRNA(Gln) <=> AMP + Diphosphate + Glutaminyl-tRNA (R03652, EC 6.1.1.18). Catalysed by glutaminyl-tRNA synthetase: CUC49_03140.
- Glycine => Glycyl-tRNA(Gly). ATP + Glycine + tRNA(Gly) <=> AMP + Diphosphate + Glycyl-tRNA(Gly) (R03654, EC 6.1.1.14). Catalysed by glycyl-tRNA synthetase alpha chain: glyQ (CUC49_18370); glycyl-tRNA synthetase beta chain: CUC49_18365.
- L-Histidine => L-Histidyl-tRNA(His). ATP + L-Histidine + tRNA(His) <=> AMP + Diphosphate + L-Histidyl-tRNA(His) (R03655, EC 6.1.1.21). Catalysed by histidyl-tRNA synthetase: CUC49_12950, CUC49_16205, CUC49_16210.
- L-Isoleucine => L-Isoleucyl-tRNA(Ile). ATP + L-Isoleucine + tRNA(Ile) <=> AMP + Diphosphate + L-Isoleucyl-tRNA(Ile) (R03656, EC 6.1.1.5). Catalysed by isoleucyl-tRNA synthetase: CUC49_00125.
- L-Leucine => L-Leucyl-tRNA. ATP + L-Leucine + tRNA(Leu) <=> AMP + Diphosphate + L-Leucyl-tRNA (R03657, EC 6.1.1.4). Catalysed by leucyl-tRNA synthetase: leuS (CUC49_03000).
- L-Lysine => L-Lysyl-tRNA. ATP + L-Lysine + tRNA(Lys) <=> AMP + Diphosphate + L-Lysyl-tRNA (R03658, EC 6.1.1.6). Catalysed by lysyl-tRNA synthetase, class II: lysS (CUC49_14835).
- L-Methionine => L-Methionyl-tRNA. ATP + L-Methionine + tRNA(Met) <=> AMP + Diphosphate + L-Methionyl-tRNA (R03659, EC 6.1.1.10). Catalysed by methionyl-tRNA synthetase: metG (CUC49_11105).
- L-Methionyl-tRNA + 10-Formyltetrahydrofolate <=> Tetrahydrofolate + N-Formylmethionyl-tRNA (R03940, EC 2.1.2.9). Catalysed by methionyl-tRNA formyltransferase: CUC49_17100.
- L-Phenylalanine => L-Phenylalanyl-tRNA(Phe). ATP + L-Phenylalanine + tRNA(Phe) <=> AMP + Diphosphate + L-Phenylalanyl-tRNA(Phe) (R03660, EC 6.1.1.20). Catalysed by phenylalanyl-tRNA synthetase alpha chain: CUC49_06470; phenylalanyl-tRNA synthetase beta chain: CUC49_06475.
- L-Proline => L-Prolyl-tRNA(Pro). ATP + L-Proline + tRNA(Pro) <=> AMP + Diphosphate + L-Prolyl-tRNA(Pro) (R03661, EC 6.1.1.15). Catalysed by prolyl-tRNA synthetase: proS (CUC49_00965).
- L-Serine => L-Seryl-tRNA(Ser). ATP + L-Serine + tRNA(Ser) <=> AMP + Diphosphate + L-Seryl-tRNA(Ser) (R03662, EC 6.1.1.11). Catalysed by seryl-tRNA synthetase: CUC49_04205.
- L-Threonine => L-Threonyl-tRNA(Thr). ATP + L-Threonine + tRNA(Thr) <=> AMP + Diphosphate + L-Threonyl-tRNA(Thr) (R03663, EC 6.1.1.3). Catalysed by threonyl-tRNA synthetase: CUC49_06445.
- L-Tryptophan => L-Tryptophanyl-tRNA(Trp). ATP + L-Tryptophan + tRNA(Trp) <=> AMP + Diphosphate + L-Tryptophanyl-tRNA(Trp) (R03664, EC 6.1.1.2). Catalysed by tryptophanyl-tRNA synthetase: trpS (CUC49_07125), trpS (CUC49_17460).
- L-Valine => L-Valyl-tRNA(Val). ATP + L-Valine + tRNA(Val) <=> AMP + Diphosphate + L-Valyl-tRNA(Val) (R03665, EC 6.1.1.9). Catalysed by valyl-tRNA synthetase: CUC49_22215.
- L-Aspartate => L-Aspartyl-tRNA(Asp). tRNA(Asp) + L-Aspartate + ATP <=> L-Aspartyl-tRNA(Asp) + Diphosphate + AMP (R05577, EC 6.1.1.12). Catalysed by aspartyl-tRNA synthetase: aspS (CUC49_09855).
- L-Glutamate => L-Glutamyl-tRNA(Glu). tRNA(Glu) + L-Glutamate + ATP <=> L-Glutamyl-tRNA(Glu) + Diphosphate + AMP (R05578, EC 6.1.1.17). Catalysed by glutamyl-tRNA synthetase: CUC49_12370.
- L-Serine => L-Seryl-tRNA(Sec). ATP + L-Serine + tRNA(Sec) <=> AMP + Diphosphate + L-Seryl-tRNA(Sec) (R08218, EC 6.1.1.11). Catalysed by seryl-tRNA synthetase: CUC49_04205.
- L-Seryl-tRNA(Sec) => L-Selenocysteinyl-tRNA(Sec). L-Seryl-tRNA(Sec) + Selenophosphoric acid <=> L-Selenocysteinyl-tRNA(Sec) + Orthophosphate (R08219, EC 2.9.1.1). Catalysed by L-seryl-tRNA(Ser) seleniumtransferase: CUC49_18525, CUC49_22060.

Other genes on the map:
- CUC49_12345: tRNA-Ala [K14218]
- CUC49_12350: tRNA-Ala [K14218]
- CUC49_19845: tRNA-Ala [K14218]
- CUC49_20470: tRNA-Ala [K14218]
- CUC49_21430: tRNA-Ala [K14218]
- CUC49_02460: tRNA-Arg [K14219]
- CUC49_12220: tRNA-Arg [K14219]
- CUC49_13895: tRNA-Arg [K14219]
- CUC49_13900: tRNA-Arg [K14219]
- CUC49_13905: tRNA-Arg [K14219]
- CUC49_13910: tRNA-Arg [K14219]
- CUC49_19590: tRNA-Arg [K14219]
- CUC49_05640: tRNA-Asn [K14220]
- CUC49_05650: tRNA-Asn [K14220]
- CUC49_10630: tRNA-Asn [K14220]
- CUC49_10645: tRNA-Asn [K14220]
- CUC49_01025: tRNA-Asp [K14221]
- CUC49_01080: tRNA-Asp [K14221]
- CUC49_19425: tRNA-Asp [K14221]
- CUC49_10260: tRNA-Cys [K14222]
- CUC49_03070: tRNA-Gln [K14223]
- CUC49_03075: tRNA-Gln [K14223]
- CUC49_03085: tRNA-Gln [K14223]
- CUC49_03090: tRNA-Gln [K14223]
- CUC49_01010: tRNA-Glu [K14224]
- CUC49_13380: tRNA-Glu [K14224]
- CUC49_19410: tRNA-Glu [K14224]
- CUC49_20695: tRNA-Glu [K14224]
- CUC49_10265: tRNA-Gly [K14225]
- CUC49_14820: tRNA-Gly [K14225]
- CUC49_20515: tRNA-Gly [K14225]
- CUC49_21665: tRNA-Gly [K14225]
- CUC49_21670: tRNA-Gly [K14225]
- CUC49_21675: tRNA-Gly [K14225]
- CUC49_19595: tRNA-His [K14226]
- CUC49_19840: tRNA-Ile [K14227]
- CUC49_20465: tRNA-Ile [K14227]
- CUC49_21425: tRNA-Ile [K14227]
- CUC49_03095: tRNA-Leu [K14228]
- CUC49_10255: tRNA-Leu [K14228]
- CUC49_16505: tRNA-Leu [K14228]
- CUC49_19600: tRNA-Leu [K14228]
- CUC49_22280: tRNA-Leu [K14228]
- CUC49_22755: tRNA-Leu [K14228]
- CUC49_22760: tRNA-Leu [K14228]
- CUC49_22765: tRNA-Leu [K14228]
- CUC49_03480: tRNA-Lys [K14229]
- CUC49_03490: tRNA-Lys [K14229]
- CUC49_03495: tRNA-Lys [K14229]
- CUC49_03500: tRNA-Lys [K14229]
- CUC49_12390: tRNA-Lys [K14229]
- CUC49_03080: tRNA-Met [K14230]
- CUC49_03100: tRNA-Met [K14230]
- CUC49_14520: tRNA-Met [K14230]
- CUC49_14525: tRNA-Met [K14230]
- CUC49_14530: tRNA-Met [K14230]
- CUC49_15900: tRNA-Met [K14230]
- CUC49_16425: tRNA-Met [K14230]
- CUC49_15245: tRNA-Phe [K14231]
- CUC49_21495: tRNA-Phe [K14231]
- CUC49_11505: tRNA-Pro [K14232]
- CUC49_18280: tRNA-Pro [K14232]
- CUC49_19605: tRNA-Pro [K14232]
- CUC49_04125: tRNA-Ser [K14233]
- CUC49_04565: tRNA-Ser [K14233]
- CUC49_10620: tRNA-Ser [K14233]
- CUC49_11025: tRNA-Ser [K14233]
- CUC49_13915: tRNA-Ser [K14233]
- CUC49_01225: tRNA-Thr [K14234]
- CUC49_17040: tRNA-Thr [K14234]
- CUC49_20505: tRNA-Thr [K14234]
- CUC49_20520: tRNA-Thr [K14234]
- CUC49_19430: tRNA-Trp [K14235]
- CUC49_09065: tRNA-Tyr [K14236]
- CUC49_09075: tRNA-Tyr [K14236]
- CUC49_20510: tRNA-Tyr [K14236]
- CUC49_03485: tRNA-Val [K14237]
- CUC49_06905: tRNA-Val [K14237]
- CUC49_06910: tRNA-Val [K14237]
- CUC49_12375: tRNA-Val [K14237]
- CUC49_12380: tRNA-Val [K14237]
- CUC49_12385: tRNA-Val [K14237]
- CUC49_18875: tRNA-Sec [K14238]

Name of this pathway: Aminoacyl-tRNA biosynthesis - Citrobacter pasteurii
KEGG pathway cpar00970
Class: Genetic Information Processing > Translation
